# Starch and sucrose metabolism - Mammaliicoccus lentus
KEGG pathway mlen00500
Organism: Mammaliicoccus lentus (Prokaryotes > Bacteria > Bacilli > Mammaliicoccus)
Derived from the reference map by orthology, which does not show that the pathway is active here.
Class: Metabolism > Carbohydrate metabolism

[Reactions]
* D-Glucose 1-phosphate => UDP-glucose. UTP + D-Glucose 1-phosphate <=> Diphosphate + UDP-glucose (R00289, EC 2.7.7.9). Catalysed by UTP--glucose-1-phosphate uridylyltransferase: galU (H3V22_13635).
* D-Glucose 1-phosphate <=> D-Glucose 6-phosphate (R08639, EC 5.4.2.2). Catalysed by phosphoglucomutase: H3V22_11360.
* D-Glucose => D-Glucose 6-phosphate. ATP + D-Glucose <=> ADP + D-Glucose 6-phosphate (R00299, EC 2.7.1.2). Catalysed by glucokinase: H3V22_02740.
* D-Glucose 6-phosphate <=> D-Fructose 6-phosphate (R00771, EC 5.3.1.9). Catalysed by glucose-6-phosphate isomerase: H3V22_13125.
* alpha,alpha'-Trehalose 6-phosphate => D-Glucose + D-Glucose 6-phosphate. H2O + alpha,alpha'-Trehalose 6-phosphate <=> D-Glucose + D-Glucose 6-phosphate (R00837, EC 3.2.1.122, 3.2.1.93). Catalysed by trehalose-6-phosphate hydrolase: treC (H3V22_09785); maltose-6'-phosphate glucosidase: H3V22_10790.
* alpha,alpha-Trehalose => alpha,alpha'-Trehalose 6-phosphate. alpha,alpha-Trehalose + Protein N(pi)-phospho-L-histidine <=> alpha,alpha'-Trehalose 6-phosphate + Protein histidine (R02780, EC 2.7.1.201). Catalysed by sugar PTS system EIIA component: H3V22_02090; trehalose PTS system EIIBC or EIIBCA component: treP (H3V22_09780).
* Cellobiose => 6-Phospho-beta-D-glucosyl-(1,4)-D-glucose. Protein N(pi)-phospho-L-histidine + Cellobiose <=> Protein histidine + 6-Phospho-beta-D-glucosyl-(1,4)-D-glucose (R11172, EC 2.7.1.205). Catalysed by cellobiose PTS system EIIA component: H3V22_06535, H3V22_10725, H3V22_11740; cellobiose PTS system EIIB component: H3V22_06540, H3V22_10715, H3V22_11730; cellobiose PTS system EIIC component: H3V22_06550, celB (H3V22_10720), celB (H3V22_11750).
* 6-Phospho-beta-D-glucosyl-(1,4)-D-glucose => D-Glucose 6-phosphate + D-Glucose. 6-Phospho-beta-D-glucosyl-(1,4)-D-glucose + H2O <=> D-Glucose + D-Glucose 6-phosphate (R00839, EC 3.2.1.86). Catalysed by 6-phospho-beta-glucosidase: H3V22_07505; 6-phospho-beta-glucosidase: H3V22_07425, H3V22_10730, ascB (H3V22_10950), H3V22_10955, H3V22_11725.
* Maltose => D-Glucose. Maltose + H2O <=> 2 D-Glucose (R00028, EC 3.2.1.20). Catalysed by alpha-glucosidase: H3V22_05820.
* Maltose => Maltose 6'-phosphate. Protein N(pi)-phospho-L-histidine + Maltose <=> Protein histidine + Maltose 6'-phosphate (R04111, EC 2.7.1.208). Catalysed by alpha-glucoside PTS system EIICB component: H3V22_10785, H3V22_10815; sugar PTS system EIIA component: H3V22_02090; maltose/glucose PTS system EIICB component: malX (H3V22_00830), H3V22_10375.
* Maltose 6'-phosphate => D-Glucose + D-Glucose 6-phosphate. H2O + Maltose 6'-phosphate <=> D-Glucose + D-Glucose 6-phosphate (R00838, EC 3.2.1.122). Catalysed by maltose-6'-phosphate glucosidase: H3V22_10790.
* Sucrose => D-Glucose + D-Fructose. Sucrose + H2O <=> D-Fructose + D-Glucose (R00801, EC 3.2.1.20, 3.2.1.26). Catalysed by alpha-glucosidase: H3V22_05820; beta-fructofuranosidase: H3V22_05165, H3V22_07755.
* D-Fructose => D-Fructose 6-phosphate. ATP + D-Fructose <=> ADP + D-Fructose 6-phosphate (R00760, EC 2.7.1.4). Catalysed by fructokinase: H3V22_06515.
* Sucrose => Sucrose 6-phosphate. Sucrose + Protein N(pi)-phospho-L-histidine <=> Sucrose 6-phosphate + Protein histidine (R00811, EC 2.7.1.211). Catalysed by sucrose PTS system EIIBCA or EIIBC component: H3V22_07130, H3V22_11945.
* Sucrose 6-phosphate => D-Fructose + D-Glucose 6-phosphate. Sucrose 6-phosphate + H2O <=> D-Fructose + D-Glucose 6-phosphate (R03921, EC 3.2.1.26). Catalysed by beta-fructofuranosidase: H3V22_05165, H3V22_07755.

[Compounds on the reference map, across all species]
UDP-glucose; D-Glucose; D-Fructose 6-phosphate; Sucrose; D-Glucose 6-phosphate; D-Fructose; D-Glucose 1-phosphate; Cellobiose; Maltose; Isomaltose; Starch; Dextran; GDP-glucose; ADP-glucose; CDP-glucose; beta-D-Glucose 1-phosphate; alpha,alpha'-Trehalose 6-phosphate; Amylose; Dextrin; Cellulose; beta-D-Glucoside; 1,3-beta-D-Glucan; Cyclomaltodextrin; alpha,alpha-Trehalose; alpha-D-Glucose 1,6-bisphosphate; Levanbiose; Cellodextrin; Maltodextrin; Sucrose 6'-phosphate; Maltose 6'-phosphate; (2,1-beta-D-Fructosyl)n; 6-Phospho-beta-D-glucosyl-(1,4)-D-glucose; 3-Ketosucrose; Levan; 1-alpha-D-[(1->4)-alpha-D-Glucosyl](n-1)-alpha-D-glucopyranoside; Sucrose 6-phosphate; alpha-Maltose 1-phosphate

[Related pathways]
* Glycolysis / Gluconeogenesis; Mycolic acid biosynthesis; Amino sugar and nucleotide sugar metabolism
